Organism: Paenibacillus sabinae T27. Proteins placed by automatic annotation (unreviewed entries).

Sub-pathway: (R)-pantoate from 3-methyl-2-oxobutanoate
Step 1 of 2: 3-methyl-2-oxobutanoate hydroxymethyltransferase (EC 2.1.2.11). Genes: panB (PSAB_15715, X4ZN58)
  (6R)-5,10-methylene-5,6,7,8-tetrahydrofolate + 3-methyl-2-oxobutanoate + H2O = 2-dehydropantoate + (6S)-5,6,7,8-tetrahydrofolate [RHEA:11824]
Step 2 of 2: 2-dehydropantoate 2-reductase (EC 1.1.1.169). Genes: PSAB_03655 (X4ZDW1), PSAB_17485 (X4ZMD1)
  (R)-pantoate + NADP(+) = 2-dehydropantoate + NADPH + H(+) [RHEA:16233]

Sub-pathway: beta-alanine from L-aspartate
Step 1 of 1: aspartate 1-decarboxylase (EC 4.1.1.11). Genes: panD (PSAB_15705, X5A0X6)
  L-aspartate + H(+) = beta-alanine + CO2 [RHEA:19497]

Sub-pathway: (R)-pantothenate from (R)-pantoate and beta-alanine
Step 1 of 1: pantoate--beta-alanine ligase (AMP-forming) (EC 6.3.2.1). Genes: panC (PSAB_15710, X5A2J1)
  (R)-pantoate + beta-alanine + ATP = (R)-pantothenate + AMP + diphosphate + H(+) [RHEA:10912]

Pathway: (R)-pantothenate biosynthesis (cofactor biosynthesis) in Paenibacillus sabinae T27.
